Anaplerotic Reactions in Methylacidiphilum infernorum V4
Subsystem of EMBL GEMs Methylacidiphilum infernorum V4, a genome-scale metabolic model of Methylacidiphilum infernorum V4. It holds 6 reactions and 6 genes.
The model file names no subsystems; reactions are grouped by the subsystem or pathway that their identifiers have in BiGG, VMH, KEGG or MetaCyc, so a group may be only a fragment of its pathway.

- Isocitrate => Glyoxylate + Succinate in the cytosol. Isocitrate lyase (EC 4.1.3.1), encoded by WP_012463228.1.
- Acetyl-CoA + Glyoxylate + H2O => CoA + H+ + L-Malate in the cytosol. Malate synthase (EC 2.3.3.9), encoded by WP_012463229.1.
- H2O + Diphosphate => H+ + 2 Phosphate in the cytosol. Inorganic diphosphatase (EC 3.6.1.1), encoded by WP_012462446.1 or WP_012463883.1.
- H2O + Inorganic triphosphate => H+ + Phosphate + Diphosphate in the cytosol. Inorganic triphosphatase (EC 3.6.1.25), encoded by WP_012462446.1.
- CO2 + H2O + Phosphoenolpyruvate => H+ + Oxaloacetate + Phosphate in the cytosol. Phosphoenolpyruvate carboxylase (EC 4.1.1.31), encoded by WP_012464075.1.
- ATP + Oxaloacetate => ADP + CO2 + Phosphoenolpyruvate in the cytosol. Phosphoenolpyruvate carboxykinase (EC 4.1.1.49), encoded by WP_012463224.1.

Genes: WP_012463228.1, WP_012463229.1, WP_012462446.1, WP_012463883.1, WP_012464075.1, WP_012463224.1